One subsystem of EMBL GEMs Acidothermus cellulolyticus 11B 11B ATCC 43068, a genome-scale metabolic model of Acidothermus cellulolyticus 11B 11B ATCC 43068: 21 reactions and 20 genes.
The model file names no subsystems; reactions are grouped by the subsystem or pathway that their identifiers have in BiGG, VMH, KEGG or MetaCyc, so a group may be only a fragment of its pathway.

1. 3-deoxy-D-arabino-heptulosonate 7-phosphate synthetase, EC 2.5.1.54
   D-Erythrose 4-phosphate + H2O + Phosphoenolpyruvate -> 2-Dehydro-3-deoxy-D-arabino-heptonate 7-phosphate + Phosphate  (cytosol)
   Genes: WP_011719820.1

2. 3-dehydroquinate synthase, EC 4.2.3.4
   2-Dehydro-3-deoxy-D-arabino-heptonate 7-phosphate -> 3-Dehydroquinate + Phosphate  (cytosol)
   Genes: WP_011720142.1

3. 3-dehydroquinate dehydratase, irreversible, EC 4.2.1.10
   3-Dehydroquinate -> 3-Dehydroshikimate + H2O  (cytosol)
   Genes: WP_011720141.1

4. Shikimate dehydrogenase, EC 1.1.1.282
   3-Dehydroshikimate + H+ + Nicotinamide adenine dinucleotide phosphate - reduced <-> Nicotinamide adenine dinucleotide phosphate + Shikimate  (cytosol)
   Genes: WP_011720162.1

5. Shikimate kinase, EC 2.7.1.71
   ATP + Shikimate -> ADP + H+ + Shikimate 5-phosphate  (cytosol)
   Genes: WP_011720143.1 or WP_041835414.1

6. 3-phosphoshikimate 1-carboxyvinyltransferase, EC 2.5.1.19
   Phosphoenolpyruvate + Shikimate 5-phosphate <-> 5-O-(1-Carboxyvinyl)-3-phosphoshikimate + Phosphate  (cytosol)
   Genes: WP_011719371.1 or WP_049751602.1

7. Chorismate synthase, EC 4.2.3.5
   5-O-(1-Carboxyvinyl)-3-phosphoshikimate -> Chorismate + Phosphate  (cytosol)
   Genes: WP_041834988.1

8. Anthranilate synthase, EC 4.1.3.27
   Chorismate + L-Glutamine -> Anthranilate + L-Glutamate + H+ + Pyruvate  (cytosol)
   Genes: WP_011719906.1 or WP_011720683.1

9. Anthranilate phosphoribosyltransferase, EC 2.4.2.18
   Anthranilate + 5-Phospho-alpha-D-ribose 1-diphosphate -> Diphosphate + N-(5-Phospho-D-ribosyl)anthranilate  (cytosol)
   Genes: WP_011719802.1

10. Phosphoribosylanthranilate isomerase (irreversible), EC 5.3.1.24
   N-(5-Phospho-D-ribosyl)anthranilate -> 1-(2-Carboxyphenylamino)-1-deoxy-D-ribulose 5-phosphate  (cytosol)
   Genes: WP_011719898.1

11. Indole-3-glycerol-phosphate synthase, EC 4.1.1.48
   1-(2-Carboxyphenylamino)-1-deoxy-D-ribulose 5-phosphate + H+ -> C'-(3-Indolyl)-glycerol 3-phosphate + CO2 + H2O  (cytosol)
   Genes: WP_083760520.1

12. Tryptophan synthase (indoleglycerol phosphate), EC 4.2.1.20
   C'-(3-Indolyl)-glycerol 3-phosphate + L-Serine -> Glyceraldehyde 3-phosphate + H2O + L-Tryptophan  (cytosol)
   Genes: WP_011719909.1 and WP_011719910.1

13. Tryptophan synthase (indoleglycerol phosphate), EC 4.2.1.20
   C'-(3-Indolyl)-glycerol 3-phosphate -> Glyceraldehyde 3-phosphate + Indole  (cytosol)
   Genes: WP_011719909.1 and WP_011719910.1

14. Tryptophan synthase (indole), EC 4.2.1.20
   Indole + L-Serine -> H2O + L-Tryptophan  (cytosol)
   Genes: WP_011719909.1 and WP_011719910.1

15. Phenylalanine transaminase, EC 2.6.1.9
   2-Oxoglutarate + L-Phenylalanine <-> L-Glutamate + Phenylpyruvate  (cytosol)
   Genes: WP_011719129.1 or WP_011720987.1 or WP_083760572.1

16. Tyrosine transaminase, EC 2.6.1.1, 2.6.1.5, 2.6.1.57
   2-Oxoglutarate + L-Tyrosine <-> 3-(4-Hydroxyphenyl)pyruvate + L-Glutamate  (cytosol)
   Genes: WP_011719129.1 or WP_083760572.1

17. Indolepyruvate ferredoxin oxidoreductase (phenylpyvurate)
   Coenzyme A + Phenylpyruvate + Ferredoxin (oxidized form 4:2) <-> CO2 + H+ + Phenylacetyl-CoA + Ferredoxin (reduced form 4:2)  (cytosol)

18. Chorismate mutase, EC 5.4.99.5
   Chorismate -> Prephenate  (cytosol)

19. Prephenate dehydrogenase, EC 1.3.1.12
   Nicotinamide adenine dinucleotide + Prephenate -> 3-(4-Hydroxyphenyl)pyruvate + CO2 + Nicotinamide adenine dinucleotide - reduced  (cytosol)
   Genes: WP_049751602.1

20. Prephenate dehydratase, EC 4.2.1.91
   H+ + Prephenate -> CO2 + H2O + Phenylpyruvate  (cytosol)
   Genes: WP_011720940.1

21. Indole 3 pyruvate decarboxylase, EC 4.1.1.74
   H+ + Indolepyruvate <-> CO2 + Indole 3 acetaldehyde  (cytosol)

Subsystem: Tyrosine, Tryptophan, and Phenylalanine Metabolism